DNA replication in Baryphthengus martii

Class: Genetic information processing. Proteins placed by automatic annotation (unreviewed entries).

Member: ribonucleoside-diphosphate reductase (EC 1.17.4.1). Genes: Rrm1_1 (BARMAR_R05835, A0A7K9EDS7)
  a 2'-deoxyribonucleoside 5'-diphosphate + [thioredoxin]-disulfide + H2O = a ribonucleoside 5'-diphosphate + [thioredoxin]-dithiol [RHEA:23252]
